# AMPK signaling pathway - Panthera uncia (snow leopard)
KEGG pathway puc04152
Organism: Panthera uncia (snow leopard) (Eukaryotes > Animals > Mammals > Carnivora)
The steps and any description are KEGG's general ones. This genome's genes are matched to them by orthology.
Class: Environmental Information Processing > Signal transduction

AMP-activated protein kinase (AMPK) is a serine threonine kinase that is highly conserved through evolution. AMPK system acts as a sensor of cellular energy status. It is activated by increases in the cellular AMP:ATP ratio caused by metabolic stresses that either interfere with ATP production (eg, deprivation for glucose or oxygen) or that accelerate ATP consumption (eg, muscle contraction). Several upstream kinases, including liver kinase B1 (LKB1), calcium/calmodulin kinase kinase-beta (CaMKK beta), and TGF-beta-activated kinase-1 (TAK-1), can activate AMPK by phosphorylating a threonine residue on its catalytic alpha-subunit. Once activated, AMPK leads to a concomitant inhibition of energy-consuming biosynthetic pathways, such as protein, fatty acid and glycogen synthesis, and activation of ATP-producing catabolic pathways, such as fatty acid oxidation and glycolysis.

[Interactions and regulation (reference wiring, genes placed by orthology)]
  beta-D-Fructose 2,6-bisphosphate activates PFKP/PFKM/PFKL.
  beta-D-Fructose 2,6-bisphosphate inhibits FBP2/FBP1.
  HNF4A induces expression of G6PC2/G6PC1/G6PC3 and PCK2/PCK1.
  LEP activates LEPR.
  MAP3K7 activates PRKAA2 group (PRKAA2, PRKAA1, PRKAB2, PRKAB1, PRKAG3, PRKAG1, PRKAG2) by phosphorylation.
  PRKAA2 group inhibits ELAVL1.
  PRKAA2 group activates PFKFB1 group (PFKFB1, PFKFB2, PFKFB3, PFKFB4), EEF2K, PPARGC1A, MLYCD and the complex of TSC1 + TSC2 by phosphorylation.
  PRKAA2 group inhibits GYS1/GYS2, LIPE, HMGCR, ACACB, ACACA, MTOR/RPTOR/AKT1S1, TBC1D1 and CFTR by phosphorylation.
  PRKAA2 group indirectly activates CD36.
  PRKAA2 group indirectly inhibits SREBF1.
  EEF2K inhibits EEF2.
  ELAVL1 activates CCND1 and CCNA1/125918223 [CCNA]/125918226 [CCNA].
  PPARGC1A changes state to PPARGC1A.
  PPARGC1A induces expression of SLC2A4.
  TBC1D1 inhibits RAB2A group (RAB2A, RAB8A, RAB10, RAB11B, RAB14).
  RAB2A group activates SLC2A4.
  SREBF1 induces expression of FASN, ACACA and SCD5/SCD.
  The complex of TSC1 + TSC2 inhibits RHEB.
  RHEB activates MTOR/RPTOR/AKT1S1.
  MTOR/RPTOR/AKT1S1 activates RPS6KB1/RPS6KB2 and PPARG.
  MTOR/RPTOR/AKT1S1 inhibits EIF4EBP1 and ULK1.
  ADIPOQ activates ADIPOR2/ADIPOR1.
  ADIPOR2/ADIPOR1 indirectly activates Calcium cation.
  Calcium cation activates CAMKK2.
  CAMKK2 activates PRKAA2 group by phosphorylation.
  ADRA1A indirectly activates PRKAA2 group.
  The complex of STRADA/STRADB + CAB39/CAB39L + STK11 activates PRKAA2 group by phosphorylation.
  NAD+ activates SIRT1.
  FOXO1/FOXO3 changes state to FOXO1/FOXO3.
  CIDEA inhibits PRKAA2 group.
  Malonyl-CoA inhibits CPT1A/CPT1B/CPT1C.
  IGF1 activates IGF1R.
  IGF1R activates IRS1 group (IRS1, IRS2, IRS4, 125928238 [IRS3]).
  IRS1 group activates PIK3CD group (PIK3CD, PIK3CB, PIK3CA, PIK3R3, PIK3R2, PIK3R1).
  PIK3CD group activates Phosphatidylinositol-3,4,5-trisphosphate.
  Phosphatidylinositol-3,4,5-trisphosphate activates PDPK1.
  PDPK1 activates AKT1/AKT2/AKT3 by phosphorylation.
  AKT1/AKT2/AKT3 inhibits the complex of TSC1 + TSC2.
  INS activates INSR.
  INSR activates IRS1 group.

[Genes]
  AKT1 (125909102): RAC-alpha serine/threonine-protein kinase [K04456; EC 2.7.11.1]
  PPP2R5C (125909154): serine/threonine-protein phosphatase 2A 56 kDa regulatory subunit gamma isoform isoform X1 [K11584]
  PPP2R3C (125909573): serine/threonine-protein phosphatase 2A regulatory subunit B'' subunit gamma isoform X1 [K11583]
  PCK2 (125909664): phosphoenolpyruvate carboxykinase [GTP], mitochondrial [K01596; EC 4.1.1.32]
  PPP2R1B (125909965): serine/threonine-protein phosphatase 2A 65 kDa regulatory subunit A beta isoform isoform X1 [K03456]
  FBP2 (125910199): fructose-1,6-bisphosphatase isozyme 2 [K03841; EC 3.1.3.11]
  IGF1R (125910252): insulin-like growth factor 1 receptor [K05087; EC 2.7.10.1]
  FBP1 (125910266): fructose-1,6-bisphosphatase 1 isoform X1 [K03841; EC 3.1.3.11]
  PPP2R5E (125910302): serine/threonine-protein phosphatase 2A 56 kDa regulatory subunit epsilon isoform [K11584]
  CAB39 (125911089): calcium binding protein 39 [K08272]
  IRS1 (125911117): insulin receptor substrate 1 [K16172]
  PRKAG3 (125911173): 5'-AMP-activated protein kinase, regulatory gamma subunit [K07200]
  CREB1 (125911260): cyclic AMP-responsive element-binding protein 1 isoform X1 [K05870]
  STRADB (125911315): STE20-related kinase adapter protein beta [K17532]
  INS (125911602): insulin [K04526]
  G6PC2 (125911859): glucose-6-phosphatase 2 isoform X1 [K01084; EC 3.1.3.9]
  LEPR (125912529): leptin receptor isoform X1 [K05062]
  PRKAA2 (125912556): 5'-AMP-activated protein kinase catalytic subunit alpha-2 [K07198; EC 2.7.11.31]
  MTOR (125913121): serine/threonine-protein kinase mTOR [K07203; EC 2.7.11.1]
  PIK3CD (125913143): LOW QUALITY PROTEIN: phosphatidylinositol 4,5-bisphosphate 3-kinase catalytic subunit delta isoform [K00922; EC 2.7.1.153]
  PRKAB2 (125913268): 5'-AMP-activated protein kinase, regulatory beta subunit [K07199]
  PIK3R3 (125913493): phosphatidylinositol 3-kinase regulatory subunit gamma isoform X1 [K02649]
  ACACB (125914050): acetyl-CoA carboxylase 2 [K01946; EC 6.4.1.2, 6.3.4.14, 2.1.3.15]
  PRKAB1 (125914114): 5'-AMP-activated protein kinase, regulatory beta subunit [K07199]
  CAMKK2 (125914197): calcium/calmodulin-dependent protein kinase kinase 2 isoform X1 [K07359; EC 2.7.11.17]
  CIDEA (125914849): cell death activator CIDE-A [K25893]
  ULK1 (125915056): serine/threonine-protein kinase ULK1 isoform X1 [K21357; EC 2.7.11.1]
  GYS1 (125915136): glycogen [starch] synthase, muscle [K00693; EC 2.4.1.11]
  CPT1C (125915337): carnitine O-palmitoyltransferase 1, brain isoform [K19524; EC 2.3.1.21]
  LIPE (125915427): hormone-sensitive lipase isoform X1 [K07188; EC 3.1.1.79]
  PPP2R1A (125915504): serine/threonine-protein phosphatase 2A 65 kDa regulatory subunit A alpha isoform [K03456]
  AKT2 (125915806): RAC-beta serine/threonine-protein kinase isoform X1 [K04456; EC 2.7.11.1]
  AKT1S1 (125915937): proline-rich AKT1 substrate 1 isoform X1 [K16184]
  MLYCD (125916337): malonyl-CoA decarboxylase, mitochondrial [K01578; EC 4.1.1.9]
  125917447: serine/threonine-protein phosphatase 2A 56 kDa regulatory subunit delta isoform [K11584]
  125918223: cyclin-A2 [K06627]
  125918226: cyclin-A2 [K06627]
  125918432: serine/threonine-protein phosphatase 2A 56 kDa regulatory subunit delta isoform [K11584]
  PFKP (125918508): ATP-dependent 6-phosphofructokinase, platelet type isoform X1 [K00850; EC 2.7.1.11]
  GYS2 (125918889): glycogen [starch] synthase, liver [K00693; EC 2.4.1.11]
  PRKAG1 (125919017): 5'-AMP-activated protein kinase, regulatory gamma subunit [K07200]
  CREB3 (125919439): cyclic AMP-responsive element-binding protein 3 isoform X1 [K09048]
  IGF1 (125919488): insulin-like growth factor I isoform X1 [K05459]
  CPT1B (125919752): carnitine O-palmitoyltransferase 1, muscle isoform [K19523; EC 2.3.1.21]
  PFKFB3 (125919961): 6-phosphofructo-2-kinase/fructose-2, 6-bisphosphatase 3 isoform X1 [K01103; EC 2.7.1.105, 3.1.3.46]
  ADIPOR2 (125920064): adiponectin receptor [K07297]
  PFKM (125920192): ATP-dependent 6-phosphofructokinase, muscle type [K00850; EC 2.7.1.11]
  PFKL (125920667): ATP-dependent 6-phosphofructokinase, liver type [K00850; EC 2.7.1.11]
  RAB14 (125920924): ras-related protein Rab-14 [K07881]
  PIK3CB (125921289): phosphatidylinositol 4,5-bisphosphate 3-kinase catalytic subunit beta isoform isoform X1 [K00922; EC 2.7.1.153]
  PPP2R3A (125921315): serine/threonine-protein phosphatase 2A regulatory subunit B'' subunit alpha isoform X1 [K11583]
  ADIPOQ (125921834): adiponectin [K07296]
  PIK3CA (125921850): phosphatidylinositol 4,5-bisphosphate 3-kinase catalytic subunit alpha isoform [K00922; EC 2.7.1.153]
  PPARGC1A (125922677): alpha peroxisome proliferator-activated receptor gamma coactivator 1-alpha [K07202]
  TBC1D1 (125922702): TBC1 domain family member 1 isoform X1 [K18341]
  SCD5 (125922872): stearoyl-CoA desaturase 5 [K00507; EC 1.14.19.1]
  EIF4EBP1 (125923271): eukaryotic translation initiation factor 4E binding protein 1 [K07205]
  PPP2R2A (125923363): serine/threonine-protein phosphatase 2A 55 kDa regulatory subunit B alpha isoform isoform X1 [K04354]
  ADRA1A (125923372): adrenergic receptor alpha-1A [K04135]
  PPP2CB (125923391): serine/threonine-protein phosphatase 2A catalytic subunit beta isoform [K04382; EC 3.1.3.16]
  PPP2R2C (125923928): protein phosphatase 2, regulatory subunit B, gamma [K04354]
  RAB2A (125924667): ras-related protein Rab-2A isoform X1 [K07877]
  AKT3 (125925091): RAC-gamma serine/threonine-protein kinase isoform X1 [K04456; EC 2.7.11.1]
  PPP2R5A (125925295): serine/threonine-protein phosphatase 2A 56 kDa regulatory subunit alpha isoform [K11584]
  PFKFB2 (125925345): 6-phosphofructo-2-kinase/fructose-2, 6-bisphosphatase 2 isoform X1 [K19029; EC 2.7.1.105, 3.1.3.46]
  ADIPOR1 (125925416): adiponectin receptor [K07297]
  CREB3L4 (125925743): cyclic AMP-responsive element-binding protein 3-like protein 4 [K09048]
  SLC2A4 (125926175): MFS transporter, SP family, solute carrier family 2 (facilitated glucose transporter), member 4 [K07191]
  TSC2 (125926191): tuberin [K07207]
  FASN (125926220): fatty acid synthase isoform X1 [K00665; EC 2.3.1.85]
  RPTOR (125926268): regulatory-associated protein of mTOR [K07204]
  G6PC1 (125926590): glucose-6-phosphatase catalytic subunit 1 [K01084; EC 3.1.3.9]
  G6PC3 (125926619): glucose-6-phosphatase 3 [K01084; EC 3.1.3.9]
  STRADA (125926677): STE20-related kinase adapter protein alpha [K08271]
  RPS6KB1 (125926762): ribosomal protein S6 kinase beta-1 isoform X1 [K04688; EC 2.7.11.1]
  ACACA (125926773): acetyl-CoA carboxylase 1 isoform X1 [K11262; EC 6.4.1.2, 6.3.4.14, 2.1.3.15]
  PDPK1 (125927192): 3-phosphoinositide-dependent protein kinase 1 isoform X1 [K06276; EC 2.7.11.1]
  SREBF1 (125927545): sterol regulatory element-binding protein 1 isoform X1 [K07197]
  TSC1 (125927652): tuberous sclerosis 1 [K07206]
  125928238: insulin receptor substrate 3 [K17445]
  EEF2K (125928454): eukaryotic elongation factor 2 kinase [K08292; EC 2.7.11.20]
  INSR (125928720): insulin receptor [K04527; EC 2.7.10.1]
  STK11 (125928796): serine/threonine-protein kinase STK11 isoform X1 [K07298; EC 2.7.11.1]
  EEF2 (125928856): elongation factor 2 [K03234]
  CREB3L3 (125928859): cyclic AMP-responsive element-binding protein 3-like protein 3 isoform X1 [K09048]
  RAB11B (125928950): ras-related protein Rab-11B [K07905]
  ELAVL1 (125928962): ELAV-like protein 1 [K13088]
  RAB8A (125929168): ras-related protein Rab-8A isoform X1 [K07901]
  PIK3R2 (125929237): phosphatidylinositol 3-kinase regulatory subunit beta isoform X1 [K02649]
  CD36 (125929847): platelet glycoprotein 4 [K06259]
  CCND1 (125930010): G1/S-specific cyclin-D1 [K04503]
  CPT1A (125930056): carnitine O-palmitoyltransferase 1, liver isoform [K08765; EC 2.3.1.21]
  CFTR (125930080): cystic fibrosis transmembrane conductance regulator [K05031; EC 5.6.1.6]
  CREB3L2 (125930188): cyclic AMP-responsive element-binding protein 3-like protein 2 [K09048]
  RHEB (125930322): Ras homolog enriched in brain [K07208]
  LEP (125930467): leptin [K05424]
  PRKAG2 (125930500): 5'-AMP-activated protein kinase, regulatory gamma subunit [K07200]
  RPS6KB2 (125930574): ribosomal protein S6 kinase beta-2 isoform X1 [K04688; EC 2.7.11.1]
  PFKFB4 (125930667): 6-phosphofructo-2-kinase/fructose-2, 6-bisphosphatase 4 isoform X1 [K19030; EC 2.7.1.105, 3.1.3.46]
  PPARG (125930730): peroxisome proliferator-activated receptor gamma isoform X1 [K08530]
  CREB5 (125930855): cyclic AMP-responsive element-binding protein 5 isoform X1 [K09047]
  PPP2R5B (125931158): serine/threonine-protein phosphatase 2A 56 kDa regulatory subunit beta isoform isoform X1 [K11584]
  PFKFB1 (125931306): 6-phosphofructo-2-kinase/fructose-2, 6-bisphosphatase 1 [K19028; EC 2.7.1.105, 3.1.3.46]
  PPP2R3B (125931441): serine/threonine-protein phosphatase 2A regulatory subunit B'' subunit beta isoform X1 [K11583]
  IRS4 (125931893): insulin receptor substrate 4 [K17446]
  SIRT1 (125932669): NAD-dependent protein deacetylase sirtuin-1 isoform X1 [K11411; EC 2.3.1.286]
  SCD (125932884): stearoyl-CoA desaturase [K00507; EC 1.14.19.1]
  PPP2R2D (125933053): serine/threonine-protein phosphatase 2A 55 kDa regulatory subunit B delta isoform [K04354]
  CCNA1 (125933710): cyclin-A1 [K06627]
  FOXO1 (125933732): forkhead box protein O1 [K07201]
  CAB39L (125933760): calcium binding protein 39 [K08272]
  IRS2 (125933954): insulin receptor substrate 2 [K07187]
  CREB3L1 (125934155): cyclic AMP-responsive element-binding protein 3-like protein 1 [K09048]
  PRKAA1 (125935020): 5'-AMP-activated protein kinase catalytic subunit alpha-1 isoform X1 [K07198; EC 2.7.11.31]
  PPP2CA (125935491): serine/threonine-protein phosphatase 2A catalytic subunit alpha isoform isoform X1 [K04382; EC 3.1.3.16]
  PPP2R2B (125935610): serine/threonine-protein phosphatase 2A 55 kDa regulatory subunit B beta isoform isoform X1 [K04354]
  PIK3R1 (125935698): phosphatidylinositol 3-kinase regulatory subunit alpha isoform X1 [K02649]
  HMGCR (125935747): 3-hydroxy-3-methylglutaryl-Coenzyme A reductase isoform X1 [K00021; EC 1.1.1.34]
  PCK1 (125936463): phosphoenolpyruvate carboxykinase, cytosolic [GTP] [K01596; EC 4.1.1.32]
  HNF4A (125936569): hepatocyte nuclear factor 4-alpha isoform X1 [K07292]
  RAB10 (125937325): ras-related protein Rab-10 [K07903]
  MAP3K7 (125938695): mitogen-activated protein kinase kinase kinase 7 isoform X1 [K04427; EC 2.7.11.25]
  FOXO3 (125938770): forkhead box protein O3 [K09408]

[Compounds on the reference map, across all species]
NAD+; ADP; AMP; Pyruvate; Acetyl-CoA; D-Glucose; Acyl-CoA; Calcium cation; Malonyl-CoA; D-Fructose 6-phosphate; Fatty acid; D-Fructose 1,6-bisphosphate; Quercetin; beta-D-Fructose 2,6-bisphosphate; alpha-D-Glucose 6-phosphate; Cl-; Berberine; beta-D-Glucose 6-phosphate; 1-(5'-Phosphoribosyl)-5-amino-4-imidazolecarboxamide; Phosphatidylinositol-3,4,5-trisphosphate; Metformin; Epigallocatechin gallate

[Related pathways]
  Glycolysis / Gluconeogenesis; Fatty acid biosynthesis; Starch and sucrose metabolism; Biosynthesis of unsaturated fatty acids; Cell cycle; Autophagy - animal; mTOR signaling pathway; PI3K-Akt signaling pathway; Insulin signaling pathway; Adipocytokine signaling pathway
